Pancreatic secretion - Rhinolophus hipposideros (lesser horseshoe bat)
KEGG pathway rhii04972
Organism: Rhinolophus hipposideros (lesser horseshoe bat) (Eukaryotes > Animals > Mammals > Chiroptera)
Projected from a reference pathway through KEGG orthologs, so not all of it need apply to this organism.
Only part of this genome's gene assignments is listed here.
Class: Organismal Systems > Digestive system

## Interactions and regulation (reference wiring, genes placed by orthology)
* Key: -> activation, -| inhibition, => induced expression, =| repressed expression, --- binding, -+- dissociation, ..> indirect effect, -/- lost interaction, ... state change.
* LOC308504853 -> PLCB4 group (PLCB4, PLCB1, PLCB2, PLCB3)
* PLCB4 group -> Diacylglycerol; D-myo-Inositol 1,4,5-trisphosphate
* Diacylglycerol -> PRKCA/PRKCB/PRKCG
* D-myo-Inositol 1,4,5-trisphosphate -> ITPR1/ITPR2
* BST1 -> Cyclic ADP-ribose; Nicotinic acid adenine dinucleotide phosphate
* Cyclic ADP-ribose -> RYR2
* Calcium cation ..> KCNQ1
* Calcium cation -> RYR2
* LOC308490892/LOC308490893 -> ADCY1 group (ADCY1, ADCY2, ADCY3, ADCY4, ADCY5)
* ADCY1 group -> 3',5'-Cyclic AMP
* 3',5'-Cyclic AMP -> CFTR (indirect effect)

## Genes
* PLA2G12A (308488492): secretory phospholipase A2 [K01047; EC 3.1.1.4]
* PLA2G1B (308492524): secretory phospholipase A2 [K01047; EC 3.1.1.4]
* PLA2G3 (308492632): secretory phospholipase A2 [K01047; EC 3.1.1.4]
* PLA2G10 (308493439): secretory phospholipase A2 [K01047; EC 3.1.1.4]
* PLA2G2C (308500407): secretory phospholipase A2 [K01047; EC 3.1.1.4]
* PLA2G2D (308500408): secretory phospholipase A2 [K01047; EC 3.1.1.4]
* PLA2G5 (308500409): secretory phospholipase A2 [K01047; EC 3.1.1.4]
* PLA2G2E (308500784): secretory phospholipase A2 [K01047; EC 3.1.1.4]
* PLA2G2A (308501081): secretory phospholipase A2 [K01047; EC 3.1.1.4]
* PLA2G12B (308508120): secretory phospholipase A2 [K01047; EC 3.1.1.4]
* CPB1 (308503805): carboxypeptidase B [K01291; EC 3.4.17.2]
* LOC308492822 (308492822): trypsin [K01312; EC 3.4.21.4]
* LOC308493035 (308493035): trypsin [K01312; EC 3.4.21.4]
* PRKCA (308488212): classical protein kinase C alpha type [K02677; EC 2.7.11.13]
* LOC308490892 (308490892): guanine nucleotide-binding protein G(s) subunit alpha [K04632]
* LOC308490893 (308490893): guanine nucleotide-binding protein G(s) subunit alpha [K04632]
* LOC308504853 (308504853): guanine nucleotide-binding protein G(q) subunit alpha [K04634]
* KCNQ1 (308503542): potassium voltage-gated channel KQT-like subfamily member 1 [K04926]
* ITPR1 (308507051): inositol 1,4,5-triphosphate receptor type 1 [K04958]
* ITPR2 (308502751): inositol 1,4,5-triphosphate receptor type 2 [K04959]
* RYR2 (308493173): ryanodine receptor 2 [K04962]
* CFTR (308493089): cystic fibrosis transmembrane conductance regulator [K05031; EC 5.6.1.6]
* ATP2B4 (308487961): P-type Ca2+ transporter type 2B [K05850; EC 7.2.2.10]
* ATP2B3 (308495465): P-type Ca2+ transporter type 2B [K05850; EC 7.2.2.10]
* ATP2B1 (308501621): P-type Ca2+ transporter type 2B [K05850; EC 7.2.2.10]
* ATP2B2 (308507442): P-type Ca2+ transporter type 2B [K05850; EC 7.2.2.10]
* ATP2A3 (308488544): P-type Ca2+ transporter type 2A [K05853; EC 7.2.2.10]
* ATP2A2 (308492155): P-type Ca2+ transporter type 2A [K05853; EC 7.2.2.10]
* ATP2A1 (308493774): P-type Ca2+ transporter type 2A [K05853; EC 7.2.2.10]
* PLCB4 (308490811): phosphatidylinositol phospholipase C, beta [K05858; EC 3.1.4.11]
* PLCB1 (308491341): phosphatidylinositol phospholipase C, beta [K05858; EC 3.1.4.11]
* PLCB2 (308497538): phosphatidylinositol phospholipase C, beta [K05858; EC 3.1.4.11]
* PLCB3 (308504243): phosphatidylinositol phospholipase C, beta [K05858; EC 3.1.4.11]
* RAP1B (308502696): Ras-related protein Rap-1B [K07836]
* LOC308503469 (308503469): Ras-related protein Rap-1B [K07836]
* RAB27B (308510086): Ras-related protein Rab-27B [K07886]
* RAB8A (308508900): Ras-related protein Rab-8A [K07901]
* RAB11A (308498253): Ras-related protein Rab-11A [K07904]
* ADCY1 (308510581): adenylate cyclase 1 [K08041; EC 4.6.1.1]
* ADCY2 (308500075): adenylate cyclase 2 [K08042; EC 4.6.1.1]
* ADCY3 (308506087): adenylate cyclase 3 [K08043; EC 4.6.1.1]
* ADCY4 (308497683): adenylate cyclase 4 [K08044; EC 4.6.1.1]
* ADCY5 (308487676): adenylate cyclase 5 [K08045; EC 4.6.1.1]
* CEL (308504678): bile salt-stimulated lipase [K12298; EC 3.1.1.3, 3.1.1.13]
* SLC4A4 (308498480): solute carrier family 4 (sodium bicarbonate cotransporter), member 4 [K13575]
* PNLIP (308508220): pancreatic triacylglycerol lipase [K14073; EC 3.1.1.3]
* LOC308508231 (308508231): pancreatic lipase-related protein 1 [K14074; EC 3.1.1.3]
* LOC308508230 (308508230): pancreatic lipase-related protein 2 [K14075; EC 3.1.1.3]
* BST1 (308498810): ADP-ribosyl cyclase 2 [K18152; EC 3.2.2.6, 2.4.99.20]
* PRKCB (308493456): classical protein kinase C beta type [K19662; EC 2.7.11.13]
* PRKCG (308490169): classical protein kinase C gamma type [K19663; EC 2.7.11.13]
